(R)-mevalonate degradation in Streptococcus parasanguinis ATCC 15912

Class: Metabolic intermediate metabolism. Proteins placed by automatic annotation (unreviewed entries).

Sub-pathway: (S)-3-hydroxy-3-methylglutaryl-CoA from (R)-mevalonate
Step 1 of 1: hydroxymethylglutaryl-CoA reductase (EC 1.1.1.88). Genes: HMPREF0833_11227 (F8DKA2)
  (R)-mevalonate + 2 NAD(+) + CoA = (3S)-3-hydroxy-3-methylglutaryl-CoA + 2 NADH + 2 H(+) [RHEA:14833]
